Organism: Novosphingobium kunmingense. Proteins placed by automatic annotation (unreviewed entries).

Sub-pathway: L-serine from 3-phospho-D-glycerate
Step 1 of 3: phosphoglycerate dehydrogenase (EC 1.1.1.95); 2-oxoglutarate reductase (EC 1.1.1.399). Genes: B0I00_2000 (A0A2N0H680)
  (2R)-3-phosphoglycerate + NAD(+) = 3-phosphooxypyruvate + NADH + H(+) [RHEA:12641]
  (R)-2-hydroxyglutarate + NAD(+) = 2-oxoglutarate + NADH + H(+) [RHEA:49612]
Step 2 of 3: phosphoserine transaminase (EC 2.6.1.52). Genes: B0I00_2001 (A0A2N0H654)
  O-phospho-L-serine + 2-oxoglutarate = 3-phosphooxypyruvate + L-glutamate [RHEA:14329]
  4-(phosphooxy)-L-threonine + 2-oxoglutarate = (R)-3-hydroxy-2-oxo-4-phosphooxybutanoate + L-glutamate [RHEA:16573]
Step 3 of 3: phosphoserine phosphatase (EC 3.1.3.3). Genes: B0I00_0412 (A0A2N0I1Z3)
  O-phospho-D-serine + H2O = D-serine + phosphate [RHEA:24873]
  O-phospho-L-serine + H2O = L-serine + phosphate [RHEA:21208]

Pathway: L-serine biosynthesis (amino-acid biosynthesis) in Novosphingobium kunmingense.
